L-alanine degradation via dehydrogenase pathway in Nakamurella alba

Class: Amino-acid degradation. Proteins placed by automatic annotation (unreviewed entries).

Sub-pathway: NH(3) and pyruvate from L-alanine
Step 1 of 1: alanine dehydrogenase (EC 1.4.1.1). Genes: ald (GIS00_21805, A0A7K1FR09)
  L-alanine + NAD(+) + H2O = pyruvate + NH4(+) + NADH + H(+) [RHEA:18405]
